Organism: Pisum sativum
Source: MapMan bin assignment (PLAZA 5.0)

Genes assigned to this bin (13):
Psat6g061600, Psat7g049000, Psat4g125440, Psat5g209240, Psat5g226840, Psat7g068960, Psat1g149960, Psat4g148960, Psat7g006400, Psat5g028560, Psat1g195720, Psat0s2215g0280, Psat7g170520

MapMan bin: Cell wall organisation > cellulose > cellulose synthase complex (CSC) > CSC components > cellulose synthase (CesA)
Identifier: 21.1.1.1.1
Parent bin: Cell wall organisation > cellulose > cellulose synthase complex (CSC) > CSC components
